EMBL GEMs Acuticoccus yangtzensis JL1095: Nucleotide Salvage Pathway
Organism: Acuticoccus yangtzensis JL1095
77 reactions and 56 genes.
The model file names no subsystems; reactions are grouped by the subsystem or pathway that their identifiers have in BiGG, VMH, KEGG or MetaCyc, so a group may be only a fragment of its pathway.

1. Adenylate kinase, EC 2.7.4.3
   AMP + ATP <-> 2 ADP  (cytosol)
   Genes: WP_075219883.1

2. Adentylate kinase (GTP), EC 2.7.4.4
   AMP + GTP <-> ADP + GDP  (cytosol)
   Genes: WP_075219883.1 or WP_075221132.1

3. Adenylate cyclase, EC 4.6.1.1
   ATP -> CAMP + Diphosphate  (cytosol)
   Genes: WP_075221240.1 or WP_083659904.1 or (WP_083659904.1 and WP_083660377.1)

4. 3',5'-cyclic-nucleotide phosphodiesterase, EC 3.1.4.53
   CAMP + H2O -> AMP + H+  (cytosol)
   Genes: WP_075219227.1 or WP_075222864.1 or WP_083660457.1

5. Adenine phosphoribosyltransferase, EC 2.4.2.8
   Adenine + 5-Phospho-alpha-D-ribose 1-diphosphate -> AMP + Diphosphate  (cytosol)
   Genes: WP_075221819.1

6. ATP amine hydrolysis (spontaneous), EC 3.5.4.18
   ATP + H+ + H2O -> ITP + Ammonium  (cytosol)
   Genes: none (spontaneous)

7. Adentylate kinase (ITP)
   AMP + ITP <-> ADP + IDP  (cytosol)
   Genes: WP_075219883.1

8. Nucleoside triphosphate pyrophosphorylase (itp), EC 3.6.1.8
   H2O + ITP -> H+ + IMP + Diphosphate  (cytosol)
   Genes: WP_075220667.1

9. Cytosine deaminase, EC 3.5.4.1
   Cytosine + H+ + H2O -> Ammonium + Uracil  (cytosol)
   Genes: WP_075221462.1 or WP_075222097.1 or WP_075222533.1

10. Dihydrouracil dehydrogenase (NAD), EC 1.3.1.1
   5,6-dihydrouracil + NAD+ <-> H+ + NADH + Uracil  (cytosol)

11. Deoxyuridine phosphorylase, EC 2.4.2.4
   Deoxyuridine + Phosphate <-> 2-Deoxy-D-ribose 1-phosphate + Uracil  (cytosol)
   Genes: WP_083660303.1

12. Purine-nucleoside phosphorylase (Deoxyguanosine), EC 2.4.2.4
   Deoxyguanosine + Phosphate <-> 2-Deoxy-D-ribose 1-phosphate + Guanine  (cytosol)

13. Thymidine phosphorylase, EC 2.4.2.4
   Phosphate + Thymidine <-> 2-Deoxy-D-ribose 1-phosphate + Thymine  (cytosol)
   Genes: WP_083660303.1

14. Guanine deaminase, EC 3.5.4.3
   Guanine + H+ + H2O -> Ammonium + Xanthine  (cytosol)
   Genes: WP_075220436.1

15. Xanthine dehydrogenase, EC 1.17.1.4
   H2O + NAD+ + Xanthine -> H+ + NADH + Urate  (cytosol)
   Genes: WP_075220458.1 or WP_075222427.1 or WP_075222616.1

16. Xanthine phosphoribosyltransferase, EC 2.4.2.8
   5-Phospho-alpha-D-ribose 1-diphosphate + Xanthine -> Diphosphate + Xanthosine 5'-phosphate  (cytosol)
   Genes: WP_075221042.1

17. 5'-nucleotidase (XMP), EC 3.1.3.5
   H2O + Xanthosine 5'-phosphate -> Phosphate + Xanthosine  (cytosol)
   Genes: WP_083660079.1

18. Xanthosine hydrolase, EC 3.2.2.1
   H2O + Xanthosine -> D-Ribose + Xanthine  (cytosol)
   Genes: WP_075222926.1

19. Guanine phosphoribosyltransferase, EC 2.4.2.8
   Guanine + 5-Phospho-alpha-D-ribose 1-diphosphate -> GMP + Diphosphate  (cytosol)
   Genes: WP_075221042.1

20. Guanylate kinase (GMP:ATP), EC 2.7.4.8
   ATP + GMP <-> ADP + GDP  (cytosol)
   Genes: WP_075221132.1

21. 5'-nucleotidase (GMP), EC 3.1.3.5
   GMP + H2O -> Guanosine + Phosphate  (cytosol)
   Genes: WP_083660079.1

22. Pyrimidine oxygenase
   H+ + NADH + O2 + Uracil -> NAD+ + Ureidoacrylate peracid  (cytosol)

23. Peroxyureidoacrylate hydrolase, EC 3.5.1.110
   H2O + Ureidoacrylate peracid -> Carbamate + H+ + Peroxyaminoacrylate  (cytosol)
   Genes: WP_075220484.1

24. Carbamate deaminase, EC 4.2.1.104
   Carbamate + 2 H+ -> CO2 + Ammonium  (cytosol)
   Genes: none (spontaneous)

25. Peroxyaminoacrylate reductase
   NADH + Peroxyaminoacrylate -> 3-Aminoacrylate + H2O + NAD+  (cytosol)
   Genes: WP_075219655.1

26. 3-aminoacrylate hydrolase, EC 3.5.1.-
   3-Aminoacrylate + H+ + H2O -> Malonate semialdehyde + Ammonium  (cytosol)
   Genes: WP_075219515.1 or WP_075220372.1

27. Uracil phosphoribosyltransferase, EC 2.4.2.9
   5-Phospho-alpha-D-ribose 1-diphosphate + Uracil -> Diphosphate + UMP  (cytosol)
   Genes: WP_075221779.1

28. 5'-nucleotidase (UMP), EC 3.1.3.5
   H2O + UMP -> Phosphate + Uridine  (cytosol)
   Genes: WP_075221910.1 or WP_083660079.1

29. UMP kinase, EC 2.7.4.4
   ATP + UMP <-> ADP + UDP  (cytosol)
   Genes: WP_075219353.1 or WP_083548877.1 or WP_083660042.1

30. Cytidylate kinase (CMP), EC 2.7.4.25
   ATP + CMP <-> ADP + CDP  (cytosol)
   Genes: WP_075219353.1 or WP_083660042.1

31. Nucleoside-diphosphate kinase (ATP:CDP), EC 2.7.4.6
   ATP + CDP <-> ADP + CTP  (cytosol)
   Genes: WP_075219714.1

32. Nucleoside triphosphate pyrophosphorylase (ctp), EC 3.6.1.8
   CTP + H2O -> CMP + H+ + Diphosphate  (cytosol)
   Genes: WP_075219266.1 or WP_075221554.1 or WP_075221891.1

33. Ribonucleoside-diphosphate reductase (CDP), EC 1.17.4.1
   CDP + Reduced thioredoxin -> DCDP + H2O + Oxidized thioredoxin  (cytosol)
   Genes: WP_075220336.1 or WP_075221407.1 or (WP_075223078.1 and WP_083660639.1)

34. Cytidylate kinase (dCMP), EC 2.7.4.25
   ATP + DCMP <-> ADP + DCDP  (cytosol)
   Genes: WP_075219353.1

35. Nucleoside-diphosphate kinase (ATP:dCDP), EC 2.7.4.6
   ATP + DCDP <-> ADP + DCTP  (cytosol)
   Genes: WP_075219714.1

36. Nucleoside triphosphate pyrophosphorylase (dctp), EC 3.6.1.65
   DCTP + H2O -> DCMP + H+ + Diphosphate  (cytosol)
   Genes: WP_075219266.1 or WP_075221554.1 or WP_075221891.1

37. 5'-nucleotidase (dCMP), EC 3.1.3.89
   DCMP + H2O -> Deoxycytidine + Phosphate  (cytosol)
   Genes: WP_083660079.1

38. Deoxycytidine deaminase, EC 3.5.4.5
   Deoxycytidine + H+ + H2O -> Deoxyuridine + Ammonium  (cytosol)
   Genes: WP_075219721.1

39. Diguanylate cyclase
   2 GTP -> 2 Diphosphate + Cyclic diguanosine monophosphate  (cytosol)
   Genes: WP_075220332.1 or WP_075220889.1 or WP_075221067.1 or WP_075221241.1 or WP_075222017.1 or WP_075222382.1 or WP_075222420.1 or WP_083660152.1 or WP_083660230.1 or WP_083660366.1

40. GTP amine hydrolysis (spontaneous)
   GTP + H+ + H2O -> Ammonium + XTP  (cytosol)
   Genes: none (spontaneous)

41. Nucleoside triphosphate pyrophosphorylase (xtp), EC 3.6.1.66
   H2O + XTP -> H+ + Diphosphate + Xanthosine 5'-phosphate  (cytosol)
   Genes: WP_075220667.1

42. Guanylate cyclase, EC 4.6.1.2
   GTP -> 3',5'-Cyclic GMP + Diphosphate  (cytosol)
   Genes: WP_075221240.1 or WP_083659904.1

43. 3',5'-cyclic-nucleotide phosphodiesterase, EC 3.1.4.35
   3',5'-Cyclic GMP + H2O -> GMP + H+  (cytosol)
   Genes: WP_075219227.1 or WP_083660457.1

44. Inosine hydrolase, EC 3.2.2.8
   H2O + Inosine -> Hypoxanthine + D-Ribose  (cytosol)
   Genes: WP_075222926.1

45. Hypoxanthine dehydrogenase, EC 1.17.1.4
   H2O + Hypoxanthine + NAD+ -> H+ + NADH + Xanthine  (cytosol)
   Genes: WP_075220458.1 or WP_075222427.1 or WP_075222616.1

46. Hypoxanthine phosphoribosyltransferase (Hypoxanthine), EC 2.4.2.8
   Hypoxanthine + 5-Phospho-alpha-D-ribose 1-diphosphate -> IMP + Diphosphate  (cytosol)
   Genes: WP_075221042.1

47. Linear diguanylate phosphodiesterase
   H2O + 5-Phosphoguanylyl(3->5)guanosine -> 2 GMP + H+  (cytosol)

48. Nucleoside-diphosphate kinase (ATP:GDP), EC 2.7.4.6
   ATP + GDP <-> ADP + GTP  (cytosol)
   Genes: WP_075219714.1

49. Nucleoside-diphosphate kinase (ATP:UDP), EC 2.7.4.6
   ATP + UDP <-> ADP + UTP  (cytosol)
   Genes: WP_075219714.1

50. Nucleoside triphosphate pyrophosphorylase (utp), EC 3.6.1.8
   H2O + UTP -> H+ + Diphosphate + UMP  (cytosol)
   Genes: WP_075221554.1

51. Nicotinate-nucleotide adenylyltransferase, EC 2.7.7.18
   ATP + H+ + Nicotinate D-ribonucleotide <-> Deamino-NAD+ + Diphosphate  (cytosol)
   Genes: WP_075221617.1

52. 5'-nucleotidase (CMP), EC 3.1.3.91
   CMP + H2O -> Cytidine + Phosphate  (cytosol)
   Genes: WP_075221910.1 or WP_083660079.1

53. Cytidine deaminase, EC 3.5.4.5
   Cytidine + H+ + H2O -> Ammonium + Uridine  (cytosol)
   Genes: WP_075219721.1

54. 5'-nucleotidase (AMP), EC 3.1.3.5
   AMP + H2O -> Adenosine + Phosphate  (cytosol)
   Genes: WP_083660079.1

55. Adenosine kinase, EC 2.7.1.74
   Adenosine + ATP -> ADP + AMP + H+  (cytosol)
   Genes: WP_075219883.1 or WP_075222019.1

56. Nucleoside triphosphate pyrophosphorylase (gtp), EC 3.6.1.8
   GTP + H2O -> GMP + H+ + Diphosphate  (cytosol)
   Genes: WP_075221554.1 or WP_075221891.1

57. Nucleoside triphosphate pyrophosphorylase (atp), EC 3.6.1.8
   ATP + H2O -> AMP + H+ + Diphosphate  (cytosol)
   Genes: WP_075221554.1

58. Ribonucleoside-diphosphate reductase (ADP), EC 1.17.4.1
   ADP + Reduced thioredoxin -> DADP + H2O + Oxidized thioredoxin  (cytosol)
   Genes: WP_075220336.1 or WP_075221407.1 or (WP_075223078.1 and WP_083660639.1)

59. Deoxyadenylate kinase, EC 2.7.4.3
   ATP + DAMP <-> ADP + DADP  (cytosol)
   Genes: WP_075219883.1

60. Nucleoside-diphosphate kinase (ATP:dADP), EC 2.7.4.6
   ATP + DADP <-> ADP + DATP  (cytosol)
   Genes: WP_075219714.1

61. Nucleoside triphosphate pyrophosphorylase (datp), EC 3.6.1.19
   DATP + H2O -> DAMP + H+ + Diphosphate  (cytosol)
   Genes: WP_075221554.1

62. 5'-nucleotidase (dAMP), EC 3.1.3.89
   DAMP + H2O -> Deoxyadenosine + Phosphate  (cytosol)
   Genes: WP_083660079.1

63. Ribonucleoside-diphosphate reductase (GDP), EC 1.17.4.1
   GDP + Reduced thioredoxin -> DGDP + H2O + Oxidized thioredoxin  (cytosol)
   Genes: WP_075220336.1 or WP_075221407.1 or (WP_075223078.1 and WP_083660639.1)

64. Deoxyguanylate kinase (dGMP:ATP), EC 2.7.4.8
   ATP + DGMP <-> ADP + DGDP  (cytosol)
   Genes: WP_075221132.1

65. Nucleoside-diphosphate kinase (ATP:dGDP), EC 2.7.4.6
   ATP + DGDP <-> ADP + DGTP  (cytosol)
   Genes: WP_075219714.1

66. Nucleoside triphosphate pyrophosphorylase (dgtp), EC 3.6.1.19
   DGTP + H2O -> DGMP + H+ + Diphosphate  (cytosol)
   Genes: WP_075221554.1 or WP_075221891.1

67. Nucleoside triphosphate tripolyhydrolase, EC 3.1.5.1
   DGTP + H2O -> Deoxyguanosine + Inorganic triphosphate  (cytosol)
   Genes: WP_075221293.1

68. Ribonucleoside-diphosphate reductase (UDP), EC 1.17.4.1
   Reduced thioredoxin + UDP -> DUDP + H2O + Oxidized thioredoxin  (cytosol)
   Genes: WP_075220336.1 or WP_075221407.1 or (WP_075223078.1 and WP_083660639.1)

69. Nucleoside-diphosphate kinase (ATP:dUDP), EC 2.7.4.6
   ATP + DUDP <-> ADP + DUTP  (cytosol)
   Genes: WP_075219714.1

70. DUTP diphosphatase, EC 3.6.1.23
   DUTP + H2O -> DUMP + H+ + Diphosphate  (cytosol)
   Genes: WP_075220581.1

71. 5'-nucleotidase (dUMP), EC 3.1.3.89
   DUMP + H2O -> Deoxyuridine + Phosphate  (cytosol)
   Genes: WP_083660079.1

72. Thymidylate synthase, EC 2.1.1.45
   DUMP + 5,10-Methylenetetrahydrofolate -> 7,8-Dihydrofolate + DTMP  (cytosol)
   Genes: WP_075219183.1 or WP_075219392.1

73. DTMP kinase, EC 2.7.4.9
   ATP + DTMP <-> ADP + DTDP  (cytosol)
   Genes: WP_075221254.1

74. Nucleoside-diphosphate kinase (ATP:dTDP), EC 2.7.4.6
   ATP + DTDP <-> ADP + DTTP  (cytosol)
   Genes: WP_075219714.1

75. Nucleoside triphosphate pyrophosphorylase (dttp), EC 3.6.1.19
   DTTP + H2O -> DTMP + H+ + Diphosphate  (cytosol)
   Genes: WP_075221554.1

76. 5'-nucleotidase (dTMP), EC 3.1.3.89
   DTMP + H2O -> Phosphate + Thymidine  (cytosol)
   Genes: WP_083660079.1

77. Uridylate kinase (dUMP), EC 2.7.4.9
   ATP + DUMP <-> ADP + DUDP  (cytosol)
   Genes: WP_083548877.1

Genes: WP_075219515.1, WP_075220372.1, WP_075219883.1, WP_075221132.1, WP_075221240.1, WP_083659904.1, WP_083660377.1, WP_075222019.1, WP_075221819.1, WP_075221462.1, WP_075222097.1, WP_075222533.1, WP_075219721.1, WP_075219353.1, WP_083660042.1, WP_075220332.1, WP_075220889.1, WP_075221067.1, WP_075221241.1, WP_075222017.1, WP_075222382.1, WP_075222420.1, WP_083660152.1, WP_083660230.1, WP_083660366.1, WP_075221254.1, WP_083660303.1, WP_075220581.1, WP_075220436.1, WP_075221042.1, WP_075220458.1, WP_075222427.1, WP_075222616.1, WP_075222926.1, WP_075219714.1, WP_075221617.1, WP_083660079.1, WP_075221910.1, WP_075221554.1, WP_075221891.1, WP_075220667.1, WP_075219266.1, WP_075221293.1, WP_075219227.1, WP_075222864.1, WP_083660457.1, WP_075219655.1, WP_075220336.1, WP_075221407.1, WP_075223078.1, WP_083660639.1, WP_075219183.1, WP_075219392.1, WP_083548877.1, WP_075221779.1, WP_075220484.1